Threonine biosynthesis in Candidatus Hoaglandella endobia

Genome GCF_900044015.1 (Gammaproteobacteria); 2 of 3 orthologous groups present.

- ThrB, Homoserine kinase (COG0083; EC 2.7.1.39): A4A70_RS02045 (WP_067568320.1, 312 aa)
- ThrC, Threonine synthase (COG0498; EC 4.2.3.1): A4A70_RS02040 (WP_067567980.1, 427 aa)
Not found in this genome: SrkA (COG2334)
